Organism: Vigna radiata
Source: PlantRegMap
Method: promoter motif matches that lie in conserved elements or pass the FunTFBS conservation filter

Targets with a functional binding site (FunTFBS) (6):
Vradi08g10250, Vradi0133s00090, Vradi06g09560, Vradi06g07960, Vradi07g29890, Vradi08g10260

Targets with a motif in a conserved element (86):
Vradi0007s02250, Vradi0051s00440, Vradi0070s00270, Vradi0086s00460, Vradi0137s00220, Vradi0146s00070, Vradi0146s00210, Vradi0158s00290, Vradi0183s00330, Vradi01g01040, Vradi01g01050, Vradi01g03720, Vradi01g03820, Vradi01g05430, Vradi01g06110, Vradi01g12230, Vradi01g12610, Vradi0223s00030, Vradi0234s00100, Vradi0273s00170, Vradi0292s00090, Vradi02g01960, Vradi02g04730, Vradi02g05570, Vradi02g09380,
Vradi02g09520, Vradi02g11510, Vradi02g12280, Vradi0367s00020, Vradi0384s00040, Vradi03g03600, Vradi03g03750, Vradi03g07800, Vradi03g09360, Vradi03g10050, Vradi04g02000, Vradi04g02210, Vradi04g05250, Vradi04g09100, Vradi05g00640, Vradi05g01810, Vradi05g03310, Vradi05g05280, Vradi05g10390, Vradi05g12700, Vradi05g16240, Vradi05g17190, Vradi05g21520, Vradi06g02030, Vradi06g04480,
Vradi06g08870, Vradi06g09680, Vradi06g16970, Vradi07g08800, Vradi07g09940, Vradi07g12550, Vradi07g13540, Vradi07g14180, Vradi07g19750, Vradi07g23540, Vradi07g26600, Vradi07g26680, Vradi07g28440, Vradi07g28580, Vradi07g30310, Vradi08g01080, Vradi08g02520, Vradi08g03910, Vradi08g06420, Vradi08g06740, Vradi08g07040, Vradi08g08950, Vradi08g10860, Vradi08g13670, Vradi08g17520,
Vradi08g20250, Vradi09g00990, Vradi09g06370, Vradi10g05320, Vradi10g12060, Vradi11g01410, Vradi11g02130, Vradi11g04060, Vradi11g06010, Vradi11g08570, Vradi11g10120

Regulon: Vradi10g10520 targets
